A KEGG organism pathway
Organism: Hydrogenophaga sp. SNF1 (Prokaryotes > Bacteria > Betaproteobacteria > Hydrogenophaga)
Projected from a reference pathway through KEGG orthologs, so not all of it need apply to this organism.

## Reaction sequence 1 (genes listed for only part of it)
Step 1: 5-Phospho-alpha-D-ribose 1-diphosphate <=> 1-(5-Phospho-D-ribosyl)-ATP. 1-(5-Phospho-D-ribosyl)-ATP + Diphosphate <=> ATP + 5-Phospho-alpha-D-ribose 1-diphosphate (R01071, EC 2.4.2.17). Catalysed by ATP phosphoribosyltransferase: hisG (SOM08_04485); ATP phosphoribosyltransferase regulatory subunit: SOM08_13460.
Step 2: 1-(5-Phospho-D-ribosyl)-ATP => Phosphoribosyl-AMP. 1-(5-Phospho-D-ribosyl)-ATP + H2O <=> Phosphoribosyl-AMP + Diphosphate (R04035, EC 3.6.1.31). Catalysed by phosphoribosyl-ATP pyrophosphohydrolase: SOM08_04525.
Step 3: Phosphoribosyl-AMP => 5-(5-Phospho-D-ribosylaminoformimino)-1-(5-phosphoribosyl)-imidazole-4-carboxamide. Phosphoribosyl-AMP + H2O <=> 5-(5-Phospho-D-ribosylaminoformimino)-1-(5-phosphoribosyl)-imidazole-4-carboxamide (R04037, EC 3.5.4.19). Catalysed by phosphoribosyl-AMP cyclohydrolase: hisI (SOM08_04520).
Step 4: 5-(5-Phospho-D-ribosylaminoformimino)-1-(5-phosphoribosyl)-imidazole-4-carboxamide <=> N-(5'-Phospho-D-1'-ribulosylformimino)-5-amino-1-(5''-phospho-D-ribosyl)-4-imidazolecarboxamide (R04640, EC 5.3.1.16). Catalysed by phosphoribosylformimino-5-aminoimidazole carboxamide ribotide isomerase: hisA (SOM08_04510).
Step 5: N-(5'-Phospho-D-1'-ribulosylformimino)-5-amino-1-(5''-phospho-D-ribosyl)-4-imidazolecarboxamide => D-erythro-1-(Imidazol-4-yl)glycerol 3-phosphate. N-(5'-Phospho-D-1'-ribulosylformimino)-5-amino-1-(5''-phospho-D-ribosyl)-4-imidazolecarboxamide + L-Glutamine <=> D-erythro-1-(Imidazol-4-yl)glycerol 3-phosphate + 1-(5'-Phosphoribosyl)-5-amino-4-imidazolecarboxamide + L-Glutamate (R04558, EC 4.3.2.10). Catalysed by imidazole glycerol-phosphate synthase subunit HisF: hisF (SOM08_04515); imidazole glycerol-phosphate synthase subunit HisH: hisH (SOM08_04505).
Step 6: D-erythro-1-(Imidazol-4-yl)glycerol 3-phosphate => 3-(Imidazol-4-yl)-2-oxopropyl phosphate. D-erythro-1-(Imidazol-4-yl)glycerol 3-phosphate <=> 3-(Imidazol-4-yl)-2-oxopropyl phosphate + H2O (R03457, EC 4.2.1.19). Catalysed by imidazoleglycerol-phosphate dehydratase: hisB (SOM08_04500).
Step 7: 3-(Imidazol-4-yl)-2-oxopropyl phosphate <=> L-Histidinol phosphate. L-Histidinol phosphate + 2-Oxoglutarate <=> 3-(Imidazol-4-yl)-2-oxopropyl phosphate + L-Glutamate (R03243, EC 2.6.1.9). Catalysed by histidinol-phosphate aminotransferase: hisC (SOM08_04495), SOM08_10705, hisC (SOM08_17105).
Step 8: L-Histidinol phosphate => L-Histidinol. Reaction R03013. No gene is listed for this step.
Step 9: L-Histidinol => L-Histidinal. L-Histidinol + NAD+ <=> L-Histidinal + NADH + H+ (R03012, EC 1.1.1.23). Catalysed by histidinol dehydrogenase: hisD (SOM08_04490).
Step 10: L-Histidinal => L-Histidine. L-Histidinal + H2O + NAD+ <=> L-Histidine + NADH + H+ (R01163, EC 1.1.1.23). Catalysed by histidinol dehydrogenase: hisD.

## Further reactions
* L-Histidine => Hercynine. L-Histidine + 3 S-Adenosyl-L-methionine + H+ <=> Hercynine + 3 S-Adenosyl-L-homocysteine (R01169, EC 2.1.1.44). Catalysed by L-histidine Nalpha-methyltransferase: egtD (SOM08_17945).
* Imidazole-4-acetaldehyde => Imidazole-4-acetate. Imidazole-4-acetaldehyde + NAD+ + H2O <=> Imidazole-4-acetate + NADH + H+ (R04065, EC 1.2.1.3). Catalysed by aldehyde dehydrogenase (NAD+): SOM08_09960.

## Compounds on the reference map, across all species
L-Glutamate; 2-Oxoglutarate; L-Aspartate; 5-Phospho-alpha-D-ribose 1-diphosphate; L-Histidine; Carnosine; Histamine; N-Formimino-L-glutamate; Urocanate; L-Histidinol; N-Formyl-L-aspartate; N-Formyl-L-glutamate; L-Histidinol phosphate; N(pi)-Methyl-L-histidine; beta-Alanyl-N(pi)-methyl-L-histidine; 3-(Imidazol-4-yl)-2-oxopropyl phosphate; L-Histidinal; 1-(5-Phospho-D-ribosyl)-ATP; Phosphoribosyl-AMP; Imidazole-4-acetate; Imidazol-5-yl-pyruvate; N-Formimino-L-aspartate; 4-Imidazolone-5-propanoate; 1-(5-Phosphoribosyl)imidazole-4-acetate; D-erythro-1-(Imidazol-4-yl)glycerol 3-phosphate; 1-(5'-Phosphoribosyl)-5-amino-4-imidazolecarboxamide; 5-(5-Phospho-D-ribosylaminoformimino)-1-(5-phosphoribosyl)-imidazole-4-carboxamide; N-(5'-Phospho-D-1'-ribulosylformimino)-5-amino-1-(5''-phospho-D-ribosyl)-4-imidazolecarboxamide; N-Methylhistamine; Imidazole-4-acetaldehyde; (1-Ribosylimidazole)-4-acetate; 4-Imidazolone-5-acetate; 4-(beta-Acetylaminoethyl)imidazole; Hydantoin-5-propionate; Imidazole lactate; Ergothioneine; Thiourocanic acid; 4-Oxoglutaramate; Hercynine; Methylimidazole acetaldehyde; Methylimidazoleacetic acid; N-Carbamyl-L-glutamate; Isoglutamine; Formylisoglutamine; Dihydrourocanate; S-(Hercyn-2-yl)-L-cysteine S-oxide; gamma-L-Glutamyl-S-(hercyn-2-yl)-L-cysteine S-oxide

This pathway is Histidine metabolism - Hydrogenophaga sp. SNF1.
KEGG pathway hydr00340
Class: Metabolism > Amino acid metabolism

## Modules complete in this genome
* Histidine biosynthesis, PRPP => histidine (M00026)

## Related pathways
* Pentose phosphate pathway; Purine metabolism; Alanine, aspartate and glutamate metabolism
